Metabolic network rhea_LEPIN of Leptospira interrogans serogroup Icterohaemorrhagiae serovar Lai (strain 56601): one group of reactions.

- adenosylhomocysteinase: S-adenosyl-L-homocysteine + H2O <=> adenosine + L-homocysteine [generic compartment 1]. Genes: LB_106

Group: Hydrolases: acting on carbon-sulfur bonds (EC 3.13)
